1,6-anhydro-N-acetylmuramate degradation in Aliirhizobium wenxiniae

Class: Amino-sugar metabolism. Proteins placed by automatic annotation (unreviewed entries).

Member: anhydro-N-acetylmuramic acid kinase (EC 2.7.1.170). Genes: anmK (HNQ72_004741, A0A7W9YA89)
  1,6-anhydro-N-acetyl-beta-muramate + ATP + H2O = N-acetyl-D-muramate 6-phosphate + ADP + H(+) [RHEA:24952]
